Organism: Cladophialophora bantiana CBS 173.52. Proteins placed by automatic annotation (unreviewed entries).

Sub-pathway: S-methyl-5-thio-alpha-D-ribose 1-phosphate from S-methyl-5'-thioadenosine (phosphorylase route)
Step 1 of 1: S-methyl-5'-thioadenosine phosphorylase (EC 2.4.2.28). Genes: Z519_00839 (A0A0D2FAN2)
  S-methyl-5'-thioadenosine + phosphate = 5-(methylsulfanyl)-alpha-D-ribose 1-phosphate + adenine [RHEA:11852]

Sub-pathway: L-methionine from S-methyl-5-thio-alpha-D-ribose 1-phosphate
Step 1 of 6: S-methyl-5-thioribose-1-phosphate isomerase (EC 5.3.1.23). Genes: MRI1 (Z519_04694, A0A0D2G7U1)
  5-(methylsulfanyl)-alpha-D-ribose 1-phosphate = 5-(methylsulfanyl)-D-ribulose 1-phosphate [RHEA:19989]
Step 2 of 6: methylthioribulose 1-phosphate dehydratase (EC 4.2.1.109). Genes: MDE1 (Z519_08816, A0A0D2HA97)
  5-(methylsulfanyl)-D-ribulose 1-phosphate = 5-methylsulfanyl-2,3-dioxopentyl phosphate + H2O [RHEA:15549]
Step 5 of 6: acireductone dioxygenase (Ni(2+)-requiring) (EC 1.13.11.53); acireductone dioxygenase (Fe(2+)-requiring) (EC 1.13.11.54). Genes: ADI1 (Z519_09014, A0A0D2I0I4)
  1,2-dihydroxy-5-(methylsulfanyl)pent-1-en-3-one + O2 = 3-(methylsulfanyl)propanoate + CO + formate + 2 H(+) [RHEA:14161]
  1,2-dihydroxy-5-(methylsulfanyl)pent-1-en-3-one + O2 = 4-methylsulfanyl-2-oxobutanoate + formate + 2 H(+) [RHEA:24504]

Pathway: L-methionine biosynthesis via salvage pathway (amino-acid biosynthesis) in Cladophialophora bantiana CBS 173.52.
